Pathway: Valine, leucine and isoleucine biosynthesis - Paenibacillus xylanexedens
KEGG pathway pxl00290
Organism: Paenibacillus xylanexedens (Prokaryotes > Bacteria > Bacilli > Paenibacillus)
Projected from a reference pathway through KEGG orthologs, so not all of it need apply to this organism.
Class: Metabolism > Amino acid metabolism

Valine/isoleucine biosynthesis, pyruvate => valine / 2-oxobutanoate => isoleucine (module M00019, complete in this genome):
1) Pyruvate => (S)-2-Acetolactate. (S)-2-Acetolactate + CO2 <=> 2 Pyruvate (R00226, EC 2.2.1.6). Catalysed by acetolactate synthase I/II/III large subunit: BS614_12685, BS614_13360; acetolactate synthase I/III small subunit: BS614_12690.
2) (S)-2-Acetolactate <=> 3-Hydroxy-3-methyl-2-oxobutanoic acid (R05071, EC 1.1.1.86). Catalysed by ketol-acid reductoisomerase: BS614_12695.
3) 3-Hydroxy-3-methyl-2-oxobutanoic acid <=> (R)-2,3-Dihydroxy-3-methylbutanoate. (R)-2,3-Dihydroxy-3-methylbutanoate + NADP+ <=> 3-Hydroxy-3-methyl-2-oxobutanoic acid + NADPH + H+ (R04440, EC 1.1.1.86). Catalysed by ketol-acid reductoisomerase: BS614_12695.
  Alternative to steps 2-3: (S)-2-Acetolactate => (R)-2,3-Dihydroxy-3-methylbutanoate. (R)-2,3-Dihydroxy-3-methylbutanoate + NADP+ <=> (S)-2-Acetolactate + NADPH + H+ (R04439, EC 1.1.1.86). Catalysed by ketol-acid reductoisomerase: BS614_12695.
4) (R)-2,3-Dihydroxy-3-methylbutanoate => 3-Methyl-2-oxobutanoic acid. (R)-2,3-Dihydroxy-3-methylbutanoate <=> 3-Methyl-2-oxobutanoic acid + H2O (R04441, EC 4.2.1.9). Catalysed by dihydroxy-acid dehydratase: BS614_26895.
5) 3-Methyl-2-oxobutanoic acid => L-Valine. L-Valine + 2-Oxoglutarate <=> 3-Methyl-2-oxobutanoic acid + L-Glutamate (R01214, EC 2.6.1.42). Catalysed by branched-chain amino acid aminotransferase: BS614_27240.
6) New starting compound: 2-Oxobutanoate => (S)-2-Aceto-2-hydroxybutanoate. Pyruvate + 2-Oxobutanoate <=> (S)-2-Aceto-2-hydroxybutanoate + CO2 (R08648, EC 2.2.1.6). Catalysed by acetolactate synthase I/II/III large subunit: BS614_12685, BS614_13360; acetolactate synthase I/III small subunit: BS614_12690.
7) (S)-2-Aceto-2-hydroxybutanoate <=> (R)-3-Hydroxy-3-methyl-2-oxopentanoate (R05069, EC 1.1.1.86). Catalysed by ketol-acid reductoisomerase: BS614_12695.
8) (R)-3-Hydroxy-3-methyl-2-oxopentanoate <=> (R)-2,3-Dihydroxy-3-methylpentanoate. (R)-2,3-Dihydroxy-3-methylpentanoate + NADP+ <=> (R)-3-Hydroxy-3-methyl-2-oxopentanoate + NADPH + H+ (R05068, EC 1.1.1.86). Catalysed by ketol-acid reductoisomerase: BS614_12695.
9) (R)-2,3-Dihydroxy-3-methylpentanoate => (S)-3-Methyl-2-oxopentanoic acid. (R)-2,3-Dihydroxy-3-methylpentanoate <=> (S)-3-Methyl-2-oxopentanoic acid + H2O (R05070, EC 4.2.1.9). Catalysed by dihydroxy-acid dehydratase: BS614_26895.
10) (S)-3-Methyl-2-oxopentanoic acid => L-Isoleucine. L-Isoleucine + 2-Oxoglutarate <=> (S)-3-Methyl-2-oxopentanoic acid + L-Glutamate (R02199, EC 2.6.1.42). Catalysed by branched-chain amino acid aminotransferase: BS614_27240.

Leucine biosynthesis, 2-oxoisovalerate => 2-oxoisocaproate (module M00432, complete in this genome):
1) 3-Methyl-2-oxobutanoic acid + Acetyl-CoA => alpha-Isopropylmalate. alpha-Isopropylmalate + CoA <=> Acetyl-CoA + 3-Methyl-2-oxobutanoic acid + H2O (R01213, EC 2.3.3.13). Catalysed by 2-isopropylmalate synthase: BS614_10495, BS614_12700, BS614_14175.
2) alpha-Isopropylmalate <=> (2R,3S)-3-Isopropylmalate. alpha-Isopropylmalate <=> 2-Isopropylmaleate + H2O (R03968, EC 4.2.1.33). Catalysed by 3-isopropylmalate/(R)-2-methylmalate dehydratase large subunit: BS614_22220; 3-isopropylmalate/(R)-2-methylmalate dehydratase small subunit: BS614_22215. Then: (2R,3S)-3-Isopropylmalate <=> 2-Isopropylmaleate + H2O (R04001, EC 4.2.1.33). Catalysed by 3-isopropylmalate/(R)-2-methylmalate dehydratase large subunit: BS614_22220; 3-isopropylmalate/(R)-2-methylmalate dehydratase small subunit: BS614_22215.
3) (2R,3S)-3-Isopropylmalate => 4-Methyl-2-oxopentanoate. (2R,3S)-3-Isopropylmalate + NAD+ <=> (2S)-2-Isopropyl-3-oxosuccinate + NADH + H+ (R04426, EC 1.1.1.85). Catalysed by 3-isopropylmalate dehydrogenase: BS614_12710. Then: 4-Methyl-2-oxopentanoate + CO2 <=> (2S)-2-Isopropyl-3-oxosuccinate (R01652). Non-enzymatic.

Isoleucine biosynthesis, pyruvate => 2-oxobutanoate (module M00535, partly present):
1) Pyruvate => (R)-2-Methylmalate. Reaction R07399. No gene is listed for this step.
2) (R)-2-Methylmalate => 2-Methylmaleate. (R)-2-Methylmalate <=> 2-Methylmaleate + H2O (R03896, EC 4.2.1.35). Catalysed by 3-isopropylmalate/(R)-2-methylmalate dehydratase large subunit: BS614_22220; 3-isopropylmalate/(R)-2-methylmalate dehydratase small subunit: BS614_22215.
3) 2-Methylmaleate => D-erythro-3-Methylmalate. 2-Methylmaleate + H2O <=> D-erythro-3-Methylmalate (R03898, EC 4.2.1.35). Catalysed by 3-isopropylmalate/(R)-2-methylmalate dehydratase large subunit: BS614_22220; 3-isopropylmalate/(R)-2-methylmalate dehydratase small subunit: BS614_22215.
4) D-erythro-3-Methylmalate => 2-Oxobutanoate. 2-Oxobutanoate + CO2 + NADH + H+ <=> D-erythro-3-Methylmalate + NAD+ (R00994, EC 1.1.1.85). Catalysed by 3-isopropylmalate dehydrogenase: BS614_12710.

Further reactions:
  L-Threonine => 2-Oxobutanoate. L-Threonine <=> 2-Oxobutanoate + Ammonia (R00996, EC 4.3.1.19). Catalysed by threonine dehydratase: BS614_07360.
  3-Methyl-2-oxobutanoic acid => L-Valine. L-Valine + H2O + NAD+ <=> 3-Methyl-2-oxobutanoic acid + Ammonia + NADH + H+ (R01434, EC 1.4.1.9). Catalysed by leucine dehydrogenase: BS614_01600, BS614_05430.
  (S)-3-Methyl-2-oxopentanoic acid => L-Isoleucine. L-Isoleucine + NAD+ + H2O <=> (S)-3-Methyl-2-oxopentanoic acid + Ammonia + NADH + H+ (R02196, EC 1.4.1.9). Catalysed by leucine dehydrogenase: BS614_01600, BS614_05430.
  L-Leucine <=> 4-Methyl-2-oxopentanoate. L-Leucine + H2O + NAD+ <=> 4-Methyl-2-oxopentanoate + Ammonia + NADH + H+ (R01088, EC 1.4.1.9). Catalysed by leucine dehydrogenase: BS614_01600, BS614_05430.
  L-Leucine <=> 4-Methyl-2-oxopentanoate. L-Leucine + 2-Oxoglutarate <=> 4-Methyl-2-oxopentanoate + L-Glutamate (R01090, EC 2.6.1.42). Catalysed by branched-chain amino acid aminotransferase: BS614_27240.

Modules complete in this genome:
  Valine/isoleucine biosynthesis, pyruvate => valine / 2-oxobutanoate => isoleucine (M00019)
  Isoleucine biosynthesis, threonine => 2-oxobutanoate => isoleucine (M00570)
  Leucine biosynthesis, 2-oxoisovalerate => 2-oxoisocaproate (M00432)
